L-phenylalanine biosynthesis in Olleya namhaensis

Class: Amino-acid biosynthesis. Proteins placed by automatic annotation (unreviewed entries).

Sub-pathway: phenylpyruvate from prephenate
Step 1 of 1: prephenate dehydratase (EC 4.2.1.51). Genes: SAMN05443431_102250 (A0A1I3L6E9)
  prephenate + H(+) = 3-phenylpyruvate + CO2 + H2O [RHEA:21648]
